AGORA2 Parasutterella excrementihominis YIT 11859: Glycolysis/gluconeogenesis
Organism: Parasutterella excrementihominis YIT 11859
15 reactions and 14 genes.
Reactions are grouped by the subsystem they have in other AGORA2 strains.

1. alcohol dehydrogenase (ethanol), EC 1.1.1.1, 1.1.1.71
   Ethanol + NAD+ <=> Acetaldehyde + H+ + NADH  (cytoplasm)
   Genes: g.3277.peg.2377 or g.3277.peg.2377

2. Enolase, EC 4.2.1.11
   D-Glycerate 2-phosphate <=> H2O + Phosphoenolpyruvate  (cytoplasm)
   Genes: 762966.3.100_3.peg

3. Fructose-Bisphosphate Aldolase, EC 4.1.2.13
   D-Fructose 1,6-bisphosphate <=> Dihydroxyacetone phosphate + Glyceraldehyde 3-phosphate  (cytoplasm)
   Genes: 762966.3.678_5.peg

4. Triose-Phosphate Isomerase, EC 5.3.1.1
   Dihydroxyacetone phosphate <=> Glyceraldehyde 3-phosphate  (cytoplasm)
   Genes: 762966.3.1958_45.peg

5. Glyceraldehyde-3-Phosphate Dehydrogenase, EC 1.2.1.12, 1.2.1.59
   Glyceraldehyde 3-phosphate + NAD+ + phosphate <=> 3-Phospho-D-glyceroyl phosphate + H+ + NADH  (cytoplasm)
   Genes: 762966.3.622_11.peg

6. Phosphoglycerate Kinase, EC 2.7.2.3
   3-Phospho-D-glycerate + ATP <=> 3-Phospho-D-glyceroyl phosphate + ADP  (cytoplasm)
   Genes: 762966.3.623_30.peg

7. Fructose-Bisphosphatase, EC 3.1.3.11
   D-Fructose 1,6-bisphosphate + H2O => D-Fructose 6-phosphate + phosphate  (cytoplasm)
   Genes: 762966.3.595_8.peg

8. beta-D-Glucose 6-phosphate ketol-isomerase, EC 5.3.1.9
   beta-D-glucose 6-phosphate <=> D-Fructose 6-phosphate  (cytoplasm)
   Genes: g.3277.peg.919

9. Glucose-6-Phosphate Isomerase, EC 5.3.1.9
   D-Glucose 6-phosphate <=> D-Fructose 6-phosphate  (cytoplasm)
   Genes: 762966.3.1205_27.peg

10. L-Lactate Dehydrogenase, EC 1.1.1.27
   L-lactate + NAD+ <=> H+ + NADH + Pyruvate  (cytoplasm)
   Genes: g.3277.peg.1480 or g.3277.peg.1480

11. phosphoenolpyruvate synthase, EC 2.7.9.2
   ATP + H2O + Pyruvate => AMP + 2 H+ + Phosphoenolpyruvate + phosphate  (cytoplasm)
   Genes: g.3277.peg.2537

12. pyruvate dehydrogenase (dihydrolipoamide dehydrogenase), EC 1.8.1.4
   dihydrolipoamide + NAD+ => H+ + lipoamide + NADH  (cytoplasm)
   Genes: g.3277.peg.830

13. Phosphoglycerate Mutase, EC 5.4.2.1, 5.4.2.11, 5.4.2.12
   D-Glycerate 2-phosphate <=> 3-Phospho-D-glycerate  (cytoplasm)
   Genes: 762966.3.2216_33.peg or 762966.3.306_33.peg

14. Phosphoglucomutase, EC 5.4.2.2, 5.4.2.5, 5.4.2.8
   D-Glucose 1-phosphate <=> D-Glucose 6-phosphate  (cytoplasm)

15. alpha-D-Glucose 6-phosphate ketol-isomerase, EC 5.3.1.9
   D-Glucose 6-phosphate <=> beta-D-glucose 6-phosphate  (cytoplasm)
   Genes: g.3277.peg.919